A KEGG organism pathway
Organism: Pandoraea pulmonicola (Prokaryotes > Bacteria > Betaproteobacteria > Pandoraea)
Genes are placed on KEGG's reference pathway by orthology. The organism may not use every step.

Genes
- RO07_04815: glycosyl transferase [K02851; EC 2.7.8.33, 2.7.8.35]

The pathway described above: O-Antigen repeat unit biosynthesis - Pandoraea pulmonicola
KEGG pathway ppul00542
Class: Metabolism > Glycan biosynthesis and metabolism
